Transport, extracellular in Streptomyces indicus CGMCC 4 5727
Subsystem of EMBL GEMs Streptomyces indicus CGMCC 4 5727, a genome-scale metabolic model of Streptomyces indicus CGMCC 4 5727. It holds 44 reactions and 30 genes.
The model file names no subsystems; reactions are grouped by the subsystem or pathway that their identifiers have in BiGG, VMH, KEGG or MetaCyc, so a group may be only a fragment of its pathway.

1. 4 aminobutyrate reversible transport in via proton symport (ABUTt2r)
   4-Aminobutanoate [extracellular space] + H+ [extracellular space] ⇌ 4-Aminobutanoate [cytosol] + H+ [cytosol]
   Genes: WP_093613191.1

2. Acetaldehyde reversible transport (ACALDt)
   Acetaldehyde [extracellular space] ⇌ Acetaldehyde [cytosol]
   Genes: none (spontaneous)

3. L alanine reversible transport via proton symport (ALAt2r)
   L-Alanine [extracellular space] + H+ [extracellular space] ⇌ L-Alanine [cytosol] + H+ [cytosol]
   Genes: WP_093606826.1

4. Alanine-Sodium symporter (ALAt4)
   L-Alanine [extracellular space] + Sodium [extracellular space] → L-Alanine [cytosol] + Sodium [cytosol]
   Genes: WP_093613447.1

5. D arabinose reversible transport (ARAB_Dt)
   D Arabinose [extracellular space] ⇌ D Arabinose [cytosol]

6. L arganine reversible transport via proton symport (ARGt2r)
   L-Arginine [extracellular space] + H+ [extracellular space] → L-Arginine [cytosol] + H+ [cytosol]
   Genes: WP_093611500.1

7. ARGtiDF (ARGt5r)
   L-Arginine [extracellular space] ⇌ L-Arginine [cytosol]
   Genes: WP_093608455.1

8. Benzoate transport (diffusion) (BZt)
   Benzoate [extracellular space] ⇌ Benzoate [cytosol]
   Genes: none (spontaneous)

9. CAATPS
   ATP [cytosol] + 2 Calcium [cytosol] + H2O [cytosol] → ADP [cytosol] + Phosphate [cytosol] + 2 Calcium [extracellular space] + H+ [extracellular space]
   Genes: WP_093611518.1

10. Lysine/Cadaverine antiporter (CADVt)
   1,5-Diaminopentane [cytosol] + H+ [extracellular space] + L-Lysine [extracellular space] → H+ [cytosol] + L-Lysine [cytosol] + 1,5-Diaminopentane [extracellular space]

11. LYStiDF (LYSt5r)
   L-Lysine [extracellular space] ⇌ L-Lysine [cytosol]
   Genes: WP_093608455.1

12. CO2 transporter via diffusion (CO2t)
   CO2 [extracellular space] ⇌ CO2 [cytosol]
   Genes: none (spontaneous)

13. Cytidine transport in via sodium symport (CYTDt4)
   Cytidine [extracellular space] + Sodium [extracellular space] → Cytidine [cytosol] + Sodium [cytosol]
   Genes: WP_093607994.1

14. Deoxyadenosine transport in via proton symport (DADNt2)
   Deoxyadenosine [extracellular space] + H+ [extracellular space] → Deoxyadenosine [cytosol] + H+ [cytosol]
   Genes: WP_093607946.1

15. Deoxycytidine transport in via proton symport (DCYTt2)
   Deoxycytidine [extracellular space] + H+ [extracellular space] → Deoxycytidine [cytosol] + H+ [cytosol]
   Genes: WP_093607994.1

16. Ethanolamine transport via diffusion  extracellular (ETHAt)
   Ethanolamine [extracellular space] ⇌ Ethanolamine [cytosol]

17. Glyceraldehyde facilitated diffusion (GLYALDt)
   D-Glyceraldehyde [extracellular space] ⇌ D-Glyceraldehyde [cytosol]
   Genes: WP_093608712.1

18. Glycerol transport via channel (GLYCt)
   Glycerol [cytosol] ⇌ Glycerol [extracellular space]
   Genes: WP_093608386.1 or WP_093608712.1

19. Glycine reversible transport via proton symport (GLYt2r)
   Glycine [extracellular space] + H+ [extracellular space] ⇌ Glycine [cytosol] + H+ [cytosol]
   Genes: WP_093606826.1 or WP_093613445.1

20. Guanosine transport in via proton symport (GSNt2)
   Guanosine [extracellular space] + H+ [extracellular space] → Guanosine [cytosol] + H+ [cytosol]
   Genes: WP_093607946.1

21. Guanine reversible transport via proton symport (GUAt2r)
   Guanine [extracellular space] + H+ [extracellular space] → Guanine [cytosol] + H+ [cytosol]
   Genes: WP_093607580.1 or WP_093614632.1

22. H2O transport via diffusion (H2Ot)
   H2O [extracellular space] ⇌ H2O [cytosol]
   Genes: none (spontaneous)

23. H2St
   Hydrogen sulfide [extracellular space] ⇌ Hydrogen sulfide [cytosol]
   Genes: none (spontaneous)

24. Hypoxanthine reversible transport via proton symport (HXANt2r)
   H+ [extracellular space] + Hypoxanthine [extracellular space] → H+ [cytosol] + Hypoxanthine [cytosol]
   Genes: WP_093607580.1 or WP_093614632.1

25. Potassium reversible transport  via proton symport (Kt2r)
   H+ [extracellular space] + Potassium [extracellular space] → H+ [cytosol] + Potassium [cytosol]
   Genes: WP_093611255.1 or WP_093616550.1

26. L lactate reversible transport via proton symport (L_LACt2r)
   H+ [extracellular space] + L-Lactate [extracellular space] ⇌ H+ [cytosol] + L-Lactate [cytosol]
   Genes: WP_093608402.1

27. Sodium proton antiporter  HNA is 11 (NAt3_1)
   Sodium [cytosol] + H+ [extracellular space] → H+ [cytosol] + Sodium [extracellular space]
   Genes: WP_093608314.1 or WP_093613181.1 or WP_093615385.1 or WP_093615809.1

28. Sodium proton antiporter (H:NA is 1.5) (NAt3_15)
   2 Sodium [cytosol] + 3 H+ [extracellular space] → 3 H+ [cytosol] + 2 Sodium [extracellular space]
   Genes: WP_093610138.1

29. Ammonia reversible transport (NH4t)
   Ammonium [extracellular space] ⇌ Ammonium [cytosol]
   Genes: WP_093607942.1 (can also be spontaneous)

30. NO transport (diffusion) (NOt)
   Nitric oxide [extracellular space] ⇌ Nitric oxide [cytosol]

31. O2 transport  diffusion (O2t)
   O2 [extracellular space] ⇌ O2 [cytosol]
   Genes: none (spontaneous)

32. Ornithine transport via diffusion (ORNt)
   Ornithine [extracellular space] ⇌ Ornithine [cytosol]
   Genes: WP_093608455.1

33. Phosphate reversible transport via symport (PIt2r)
   H+ [extracellular space] + Phosphate [extracellular space] ⇌ H+ [cytosol] + Phosphate [cytosol]
   Genes: WP_093616399.1

34. Pantothenate reversible transport via proton symport (PNTOt2)
   H+ [extracellular space] + (R)-Pantothenate [extracellular space] ⇌ H+ [cytosol] + (R)-Pantothenate [cytosol]
   Genes: WP_093614509.1

35. L proline reversible transport via proton symport (PROt2r)
   H+ [extracellular space] + L-Proline [extracellular space] ⇌ H+ [cytosol] + L-Proline [cytosol]
   Genes: WP_093609771.1 or WP_093613385.1 or WP_093613445.1 or WP_093615349.1

36. Pyruvate transport in via proton symport (PYRt2)
   H+ [extracellular space] + Pyruvate [extracellular space] ⇌ H+ [cytosol] + Pyruvate [cytosol]
   Genes: WP_093608402.1

37. Spermidine transport out via proton antiport (SPMDt3)
   Spermidine [cytosol] + H+ [extracellular space] → H+ [cytosol] + Spermidine [extracellular space]
   Genes: WP_093617806.1

38. Succinate transport via proton symport (SUCCt2r)
   H+ [extracellular space] + Succinate [extracellular space] ⇌ H+ [cytosol] + Succinate [cytosol]
   Genes: WP_093608129.1

39. Thymidine transport in via sodium symport (THMDt4)
   Sodium [extracellular space] + Thymidine [extracellular space] → Sodium [cytosol] + Thymidine [cytosol]
   Genes: WP_093607994.1

40. Urea transport via facilitate diffusion (UREAt)
   Urea [extracellular space] ⇌ Urea [cytosol]
   Genes: WP_093608712.1

41. Uridine transport in via proton symport (URIt2)
   H+ [extracellular space] + Uridine [extracellular space] → H+ [cytosol] + Uridine [cytosol]
   Genes: WP_093607994.1

42. Uridine transport in via sodium symport (URIt4)
   Sodium [extracellular space] + Uridine [extracellular space] → Sodium [cytosol] + Uridine [cytosol]
   Genes: WP_093607994.1

43. Xanthine reversible transport (XANt)
   Xanthine [extracellular space] ⇌ Xanthine [cytosol]
   Genes: WP_093606761.1

44. Xanthosine transport in via proton symport (XTSNt2)
   H+ [extracellular space] + Xanthosine [extracellular space] ⇌ H+ [cytosol] + Xanthosine [cytosol]
   Genes: WP_093607946.1

Genes: WP_093613191.1, WP_093606826.1, WP_093613447.1, WP_093611500.1, WP_093608455.1, WP_093611518.1, WP_093607994.1, WP_093607946.1, WP_093608712.1, WP_093608386.1, WP_093613445.1, WP_093607580.1, WP_093614632.1, WP_093611255.1, WP_093616550.1, WP_093608402.1, WP_093608314.1, WP_093613181.1, WP_093615385.1, WP_093615809.1, WP_093610138.1, WP_093607942.1, WP_093616399.1, WP_093614509.1, WP_093609771.1, WP_093613385.1, WP_093615349.1, WP_093617806.1, WP_093608129.1, WP_093606761.1